pseudouridine degradation

Organism: Arabidopsis thaliana
Source: AraCyc 15.0
This pathway was predicted computationally in this organism.

Reactions in order:
1. pseudouridine + ATP => H+ + pseudouridine 5'-phosphate + ADP (EC 2.7.1.83; PSEUDOURIDINE-KINASE-RXN)
   enzyme: pseudouridine kinase, encoded by AT1G49350.1; evidence: computational
2. H2O + pseudouridine 5'-phosphate => D-ribofuranose 5-phosphate + uracil (EC 4.2.1.70; RXN0-5398)
   enzyme: pseudouridine synthase, encoded by AT3G57150.1; evidence: author statement, computational, PMID 18599582, 0011833778
   enzyme: pseudouridylate synthase, encoded by AT1G20370.1, AT1G50510.1; evidence: computational

Genes (4): AT1G49350, NAP57, AT1G20370, AT1G50510

Identifier: PWY-6019
Pathway class: Purine Nucleotide Degradation
Evidence: computational

Summary:
Supporting evidence for this pathway in Arabidopsis thaliana col: This pathway is on the list of Accept-If-Predicted Pathways, which includes pathways that are present widely throughout the plant kingdom. 

Summary from MetaCyc:

A bewildering number of post-transcriptional modifications are introduced into cellular RNAs by different enzymes [PMID 12581659]. The most abundant post-transcriptional nucleobase modification in cellular RNAs is the isomerization of uridine to pseudouridine, which is carried out by the enzyme pseudouridine synthase in a reaction that does not require any cofactors. In pseudouridine uracil is bound to the to ribose through C5 rather than through N1 as is the case for uridine. The synthase severs the normal glycosidic C–N bond of uridine, flips the uracil moiety along its N3–C6 axis, and forms a glycosidic C-C bond with C5. Pseudouridine is one of few molecules that have a glycosidic C-C bond.

Pseudouridine synthases belong to four different families, which are represented in Escherichia coli by the EG10454, EG11177, EG12609 and EG12044. The only sequence element that is absolutely conserved among the four families of enzymes is a catalytic aspartic acid [PMID 9425056, 11720289, 10428788].

Pseudouridylation is found in organisms from all kingdoms. Mammalian rRNA contains about 100 pseudouridines per ribosome, and tRNAs contain an average of 3 - 4 pseudouridines. While many eukaryotes possess the ability to degrade pseudouridine, mammals appear to have lost this ability, and pseudouridine is excreted in their urine.

Pseudouridine has been shown to serve as a source of uracil for a strain of Escherichia coli that is deficient in pyrimidine synthesis [PMID 4882030]. It was shown that pseudouridine was first phosphorylated by a kinase to pseudouridine 5'-phosphate [PMID 4334133], followed by hydrolysis to D-ribose 5-phosphate and uracil [PMID 4912525]. The genes encoding these two enzymes have been discovered in Escherichia coli, a uropathogenic strain [PMID 18591240]. The genes were cloned, and the enzymes were purified and characterized, conforming the proposed function.

Similar genes were found in the genomes of many bacteria and almost all eukaryotes [PMID 18591240].
